Organism: Zizania palustris. Proteins placed by automatic annotation (unreviewed entries).

Sub-pathway: L-isoleucine from 2-oxobutanoate
Step 3 of 4: dihydroxy-acid dehydratase (EC 4.2.1.9). Genes: GUJ93_ZPchr0010g10116 (A0A8J6BMT0)
  (2R)-2,3-dihydroxy-3-methylbutanoate = 3-methyl-2-oxobutanoate + H2O [RHEA:24809]
  (2R,3R)-2,3-dihydroxy-3-methylpentanoate = (S)-3-methyl-2-oxopentanoate + H2O [RHEA:27694]
Step 3 of 4: dihydroxy-acid dehydratase (EC 4.2.1.9). Genes: GUJ93_ZPchr0008g11593 (A0A8J5RDV2)
  (2R,3R)-2,3-dihydroxy-3-methylpentanoate = (S)-3-methyl-2-oxopentanoate + H2O [RHEA:27694]
  (2R)-2,3-dihydroxy-3-methylbutanoate = 3-methyl-2-oxobutanoate + H2O [RHEA:24809]

Pathway: L-isoleucine biosynthesis (amino-acid biosynthesis) in Zizania palustris.
